UDP-alpha-D-glucuronate biosynthesis in Kosakonia oryzendophytica

Class: Nucleotide-sugar biosynthesis. Proteins placed by automatic annotation (unreviewed entries).

Sub-pathway: UDP-alpha-D-glucuronate from UDP-alpha-D-glucose
Step 1 of 1: UDP-glucose 6-dehydrogenase (EC 1.1.1.22). Genes: GA0061071_101166 (A0A1C3YV79)
  UDP-alpha-D-glucose + 2 NAD(+) + H2O = UDP-alpha-D-glucuronate + 2 NADH + 3 H(+) [RHEA:23596]
